Organism: Camellia sinensis. Proteins placed by automatic annotation (unreviewed entries).

Sub-pathway: L-homoserine from L-aspartate
Step 1 of 3: aspartate kinase (EC 2.7.2.4); homoserine dehydrogenase (EC 1.1.1.3). Genes: HYC85_007669 (A0A7J7HPL3), HYC85_003821 (A0A7J7HWV7)
  L-aspartate + ATP = 4-phospho-L-aspartate + ADP [RHEA:23776]
  L-homoserine + NADP(+) = L-aspartate 4-semialdehyde + NADPH + H(+) [RHEA:15761]
Step 2 of 3: aspartate-semialdehyde dehydrogenase (EC 1.2.1.11). Genes: HYC85_023548 (A0A7J7GEW9)
  L-aspartate 4-semialdehyde + phosphate + NADP(+) = 4-phospho-L-aspartate + NADPH + H(+) [RHEA:24284]
Step 3 of 3: homoserine dehydrogenase (EC 1.1.1.3). Genes: HYC85_031046 (A0A7J7FPR7)
  L-homoserine + NADP(+) = L-aspartate 4-semialdehyde + NADPH + H(+) [RHEA:15761]

Sub-pathway: L-methionine from L-homocysteine (MetE route)
Step 1 of 1: 5-methyltetrahydropteroyltriglutamate--homocysteine S-methyltransferase (EC 2.1.1.14). Genes: G3G858, HYC85_025443 (A0A7J7GBH3)
  5-methyltetrahydropteroyltri-L-glutamate + L-homocysteine = tetrahydropteroyltri-L-glutamate + L-methionine [RHEA:21196]

Not placed at a step:
Other members. Genes: HYC85_025968 (A0A7J7G2D2), HYC85_003048 (A0A7J7IA67)

Pathway: L-methionine biosynthesis via de novo pathway (amino-acid biosynthesis) in Camellia sinensis.
